Lysine degradation - Dokdonia sp. 4H-3-7-5
KEGG pathway kdi00310
Organism: Dokdonia sp. 4H-3-7-5 (Prokaryotes > Bacteria > Bacteroidota > Dokdonia)
The steps and any description are KEGG's general ones. This genome's genes are matched to them by orthology.
Class: Metabolism > Amino acid metabolism

Reactions:
* 5-Oxopentanoate <=> Glutarate. 5-Oxopentanoate + NAD+ + H2O <=> Glutarate + NADH + H+ (R02401, EC 1.2.1.20). Catalysed by succinate-semialdehyde dehydrogenase / glutarate-semialdehyde dehydrogenase: Krodi_2485, Krodi_2664.
* Glutaryl-CoA => Crotonoyl-CoA. Glutaryl-CoA + Electron-transferring flavoprotein <=> Crotonoyl-CoA + Reduced electron-transferring flavoprotein + CO2 (R02488, EC 1.3.8.6). Catalysed by glutaryl-CoA dehydrogenase: Krodi_0845.
* Acetoacetyl-CoA => Acetyl-CoA. 2 Acetyl-CoA <=> CoA + Acetoacetyl-CoA (R00238, EC 2.3.1.9). Catalysed by acetyl-CoA C-acetyltransferase: Krodi_2740.
* L-2-Aminoadipate 6-semialdehyde <=> L-2-Aminoadipate (R13037). Catalysed by L-aminoadipate-semialdehyde dehydrogenase: Krodi_1277.
* [Dihydrolipoyllysine-residue succinyltransferase] S-glutaryldihydrolipoyllysine => Glutaryl-CoA. Glutaryl-CoA + Enzyme N6-(dihydrolipoyl)lysine <=> CoA + [Dihydrolipoyllysine-residue succinyltransferase] S-glutaryldihydrolipoyllysine (R02571, EC 2.3.1.61). Catalysed by 2-oxoglutarate dehydrogenase E2 component (dihydrolipoamide succinyltransferase): Krodi_0856, Krodi_0404.
* Enzyme N6-(dihydrolipoyl)lysine => Enzyme N6-(lipoyl)lysine. Enzyme N6-(dihydrolipoyl)lysine + NAD+ <=> Enzyme N6-(lipoyl)lysine + NADH + H+ (R07618, EC 1.8.1.4). Catalysed by dihydrolipoyl dehydrogenase: Krodi_2977, Krodi_0286.
* 4-Trimethylammoniobutanal => 4-Trimethylammoniobutanoate. 4-Trimethylammoniobutanal + NAD+ + H2O <=> 4-Trimethylammoniobutanoate + NADH + H+ (R03283, EC 1.2.1.3). Catalysed by aldehyde dehydrogenase (NAD+): Krodi_0337.
